UDP-alpha-D-glucuronate biosynthesis in Methylophaga frappieri

Class: Nucleotide-sugar biosynthesis. Proteins placed by automatic annotation (unreviewed entries).

Sub-pathway: UDP-alpha-D-glucuronate from UDP-alpha-D-glucose
Step 1 of 1: UDP-glucose 6-dehydrogenase (EC 1.1.1.22). Genes: Q7C_743 (I1YG71)
  UDP-alpha-D-glucose + 2 NAD(+) + H2O = UDP-alpha-D-glucuronate + 2 NADH + 3 H(+) [RHEA:23596]
